Pathway: Protein processing in endoplasmic reticulum - Paremcibacter congregatus
KEGG pathway ecog04141
Organism: Paremcibacter congregatus (Prokaryotes > Bacteria > Alphaproteobacteria > Paremcibacter)
Genes are placed on KEGG's reference pathway by orthology. The organism may not use every step.
Class: Genetic Information Processing > Folding, sorting and degradation

Genes
- htpG (FIV45_16330): molecular chaperone HtpG [K04079]
- FIV45_05385: Hsp20/alpha crystallin family protein [K13993]
